Organism: Candidatus Sodalis pierantonii str. SOPE. Proteins placed by automatic annotation (unreviewed entries).

Sub-pathway: KDO(2)-lipid A from CMP-3-deoxy-D-manno-octulosonate and lipid IV(A)
Step 3 of 4: Kdo2-lipid IVA acyltransferase (EC 2.3.1.241). Genes: lpxL (SOPEG_1422, W0HIS1)
  an alpha-Kdo-(2->4)-alpha-Kdo-(2->6)-lipid IVA + a fatty acyl-[ACP] = an alpha-Kdo-(2->4)-alpha-Kdo-(2->6)-(acyl)-lipid IVA + holo-[ACP] [RHEA:69396]
Step 4 of 4: acyl-Kdo2-lipid IVA acyltransferase (EC 2.3.1.243). Genes: lpxM (SOPEG_2620, W0HK86)
  an alpha-Kdo-(2->4)-alpha-Kdo-(2->6)-(acyl)-lipid IVA + a fatty acyl-[ACP] = an alpha-Kdo-(2->4)-alpha-Kdo-(2->6)-lipid A + holo-[ACP] [RHEA:69400]

Not placed at a step:
Other members. Genes: acpP (SOPEG_2147, W0HJM1)

Pathway: KDO(2)-lipid A biosynthesis (glycolipid biosynthesis) in Candidatus Sodalis pierantonii str. SOPE.
